Protein biosynthesis > ribosome biogenesis > large ribosomal subunit (LSU) > LSU processome > pre-60S ribosomal subunit nuclear assembly > assembly factor (NOP4)
Setaria viridis, MapMan bin assignment (PLAZA 5.0)

Identifier: 17.1.2.2.1.2
Parent bin: Protein biosynthesis > ribosome biogenesis > large ribosomal subunit (LSU) > LSU processome > pre-60S ribosomal subunit nuclear assembly

Genes assigned to this bin (1):
- LOC117839055 (uncharacterized LOC117839055)
